XMP biosynthesis via salvage pathway in Clostridium pasteurianum DSM 525 = ATCC 6013

Class: Purine metabolism. Proteins placed by automatic annotation (unreviewed entries).

Sub-pathway: XMP from xanthine
Step 1 of 1: xanthine phosphoribosyltransferase (EC 2.4.2.22). Genes: xpt (CLPA_c26930, A0A0H3JAQ2)
  XMP + diphosphate = xanthine + 5-phospho-alpha-D-ribose 1-diphosphate [RHEA:10800]
